L-tryptophan biosynthesis in Parapusillimonas granuli

Class: Amino-acid biosynthesis. Proteins placed by automatic annotation (unreviewed entries).

Sub-pathway: L-tryptophan from chorismate
Step 1 of 5: anthranilate synthase (EC 4.1.3.27). Genes: trpE (H0A72_11340, A0A853FZ61)
  chorismate + L-glutamine = anthranilate + pyruvate + L-glutamate + H(+) [RHEA:21732]
Step 2 of 5: anthranilate phosphoribosyltransferase (EC 2.4.2.18). Genes: trpD (H0A72_11330, A0A853G5C0)
  N-(5-phospho-beta-D-ribosyl)anthranilate + diphosphate = 5-phospho-alpha-D-ribose 1-diphosphate + anthranilate [RHEA:11768]
Step 3 of 5: phosphoribosylanthranilate isomerase (EC 5.3.1.24). Genes: trpF (H0A72_21515, A0A853G4S9)
  N-(5-phospho-beta-D-ribosyl)anthranilate = 1-(2-carboxyphenylamino)-1-deoxy-D-ribulose 5-phosphate [RHEA:21540]
Step 4 of 5: indole-3-glycerol-phosphate synthase (EC 4.1.1.48). Genes: trpC (H0A72_11325, A0A853G4G7)
  1-(2-carboxyphenylamino)-1-deoxy-D-ribulose 5-phosphate + H(+) = (1S,2R)-1-C-(indol-3-yl)glycerol 3-phosphate + CO2 + H2O [RHEA:23476]
Step 5 of 5: tryptophan synthase (EC 4.2.1.20). Genes: trpA (H0A72_18330, A0A853FYT6), trpB (H0A72_18335, A0A853FYX2), trpB (H0A72_20010, A0A853G3Y9), trpA (H0A72_20005, A0A853G767)
  (1S,2R)-1-C-(indol-3-yl)glycerol 3-phosphate + L-serine = D-glyceraldehyde 3-phosphate + L-tryptophan + H2O [RHEA:10532]
